# Biosynthesis of siderophore group nonribosomal peptides - Tomitella fengzijianii
KEGG pathway toy01053
Organism: Tomitella fengzijianii (Prokaryotes > Bacteria > Actinomycetota > Tomitella)
The steps and any description are KEGG's general ones. This genome's genes are matched to them by orthology.
Class: Metabolism > Metabolism of terpenoids and polyketides

Reactions:
* Chorismate <=> Isochorismate (R01717, EC 5.4.4.2). Catalysed by isochorismate synthase: FO059_15110, FO059_15675.
* Isochorismate => (2S,3S)-2,3-Dihydro-2,3-dihydroxybenzoate. Isochorismate + H2O <=> (2S,3S)-2,3-Dihydro-2,3-dihydroxybenzoate + Pyruvate (R03037, EC 3.3.2.1). Catalysed by bifunctional isochorismate lyase / aryl carrier protein: FO059_15105.
* (2S,3S)-2,3-Dihydro-2,3-dihydroxybenzoate => 2,3-Dihydroxybenzoate. (2S,3S)-2,3-Dihydro-2,3-dihydroxybenzoate + NAD+ <=> 2,3-Dihydroxybenzoate + NADH + H+ (R01505, EC 1.3.1.28). Catalysed by 2,3-dihydro-2,3-dihydroxybenzoate dehydrogenase: FO059_15115.
* 2,3-Dihydroxybenzoate => Enterochelin. 6 ATP + 3 2,3-Dihydroxybenzoate + 3 L-Serine <=> Enterochelin + 6 AMP + 6 Diphosphate (R07644, EC 6.3.2.14). Catalysed by bifunctional isochorismate lyase / aryl carrier protein: FO059_15105; enterobactin synthetase component D / holo-[acyl-carrier protein] synthase: FO059_10435; 2,3-dihydroxybenzoate---[aryl-carrier protein] ligase: FO059_15145; L-serine---[L-seryl-carrier protein] ligase: FO059_15155.

Other genes on the map:
* /: holo-[acyl-carrier protein] synthase [EC:6.3.2.14 2.7.8.7]
